Organism: Ditibartonella apihabitans. Proteins placed by automatic annotation (unreviewed entries).

Member: D-alanine--D-alanine ligase (EC 6.3.2.4). Genes: ddl (BBC0178_015140, A0A1U9MCD8)
  2 D-alanine + ATP = D-alanyl-D-alanine + ADP + phosphate + H(+) [RHEA:11224]
Member: UDP-N-acetylmuramate dehydrogenase (EC 1.3.1.98). Genes: murB (BBC0178_015150, A0A1U9MCD9)
  UDP-N-acetyl-alpha-D-muramate + NADP(+) = UDP-N-acetyl-3-O-(1-carboxyvinyl)-alpha-D-glucosamine + NADPH + H(+) [RHEA:12248]
Member: glutamate racemase (EC 5.1.1.3). Genes: murI (BBC0178_013000, A0A1U9MBT9)
  L-glutamate = D-glutamate [RHEA:12813]
Member: UDP-N-acetylmuramoyl-L-alanine--D-glutamate ligase (EC 6.3.2.9). Genes: murD (BBC0178_015190, A0A1U9MBY2)
  UDP-N-acetyl-alpha-D-muramoyl-L-alanine + D-glutamate + ATP = UDP-N-acetyl-alpha-D-muramoyl-L-alanyl-D-glutamate + ADP + phosphate + H(+) [RHEA:16429]
Member: UDP-N-acetylglucosamine 1-carboxyvinyltransferase (EC 2.5.1.7). Genes: murA (BBC0178_020510, A0A1U9MDS7)
  phosphoenolpyruvate + UDP-N-acetyl-alpha-D-glucosamine = UDP-N-acetyl-3-O-(1-carboxyvinyl)-alpha-D-glucosamine + phosphate [RHEA:18681]
Member: UDP-N-acetylmuramate--L-alanine ligase (EC 6.3.2.8). Genes: murC (BBC0178_015160, A0A1U9MCF8)
  UDP-N-acetyl-alpha-D-muramate + L-alanine + ATP = UDP-N-acetyl-alpha-D-muramoyl-L-alanine + ADP + phosphate + H(+) [RHEA:23372]
Member: UDP-N-acetylmuramoyl-L-alanyl-D-glutamate--2,6-diaminopimelate ligase (EC 6.3.2.13). Genes: murE (BBC0178_015220, A0A1U9MBU2)
  UDP-N-acetyl-alpha-D-muramoyl-L-alanyl-D-glutamate + meso-2,6-diaminopimelate + ATP = UDP-N-acetyl-alpha-D-muramoyl-L-alanyl-gamma-D-glutamyl-meso-2,6-diaminopimelate + ADP + phosphate + H(+) [RHEA:23676]
Member: peptidoglycan glycosyltransferase (EC 2.4.99.28). Genes: BBC0178_002520 (A0A1U9M8Y2), BBC0178_007570 (A0A1U9M9Y2), BBC0178_011020 (A0A1U9MAP8), mtgA (BBC0178_021440, A0A1U9MDF5)
  [GlcNAc-(1->4)-Mur2Ac(oyl-L-Ala-gamma-D-Glu-L-Lys-D-Ala-D-Ala)](n)-di-trans,octa-cis-undecaprenyl diphosphate + beta-D-GlcNAc-(1->4)-Mur2Ac(oyl-L-Ala-gamma-D-Glu-L-Lys-D-Ala-D-Ala)-di-trans,octa-cis-undecaprenyl diphosphate = [GlcNAc-(1->4)-Mur2Ac(oyl-L-Ala-gamma-D-Glu-L-Lys-D-Ala-D-Ala)](n+1)-di-trans,octa-cis-undecaprenyl diphosphate + di-trans,octa-cis-undecaprenyl diphosphate + H(+) [RHEA:23708]
Member: UDP-N-acetylmuramoyl-tripeptide--D-alanyl-D-alanine ligase (EC 6.3.2.10). Genes: murF (BBC0178_015210, A0A1U9MC11)
  D-alanyl-D-alanine + UDP-N-acetyl-alpha-D-muramoyl-L-alanyl-gamma-D-glutamyl-meso-2,6-diaminopimelate + ATP = UDP-N-acetyl-alpha-D-muramoyl-L-alanyl-gamma-D-glutamyl-meso-2,6-diaminopimeloyl-D-alanyl-D-alanine + ADP + phosphate + H(+) [RHEA:28374]
Member: phospho-N-acetylmuramoyl-pentapeptide-transferase (EC 2.7.8.13). Genes: mraY (BBC0178_015200, A0A1U9MBU1)
  UDP-N-acetyl-alpha-D-muramoyl-L-alanyl-gamma-D-glutamyl-meso-2,6-diaminopimeloyl-D-alanyl-D-alanine + di-trans,octa-cis-undecaprenyl phosphate = di-trans,octa-cis-undecaprenyl diphospho-N-acetyl-alpha-D-muramoyl-L-alanyl-D-glutamyl-meso-2,6-diaminopimeloyl-D-alanyl-D-alanine + UMP [RHEA:28386]
Member: undecaprenyldiphospho-muramoylpentapeptide beta-N-acetylglucosaminyltransferase (EC 2.4.1.227). Genes: murG (BBC0178_015170, A0A1U9MCG4)
  di-trans,octa-cis-undecaprenyl diphospho-N-acetyl-alpha-D-muramoyl-L-alanyl-D-glutamyl-meso-2,6-diaminopimeloyl-D-alanyl-D-alanine + UDP-N-acetyl-alpha-D-glucosamine = di-trans,octa-cis-undecaprenyl diphospho-[N-acetyl-alpha-D-glucosaminyl-(1->4)]-N-acetyl-alpha-D-muramoyl-L-alanyl-D-glutamyl-meso-2,6-diaminopimeloyl-D-alanyl-D-alanine + UDP + H(+) [RHEA:31227]
Other members. Genes: BBC0178_000710 (A0A1U9M841), BBC0178_002150 (A0A1U9M8T0), murJ (BBC0178_004970, A0A1U9M9J4), BBC0178_009120 (A0A1U9MA63), BBC0178_007430 (A0A1U9MAB1), BBC0178_010170 (A0A1U9MAH0), BBC0178_008870 (A0A1U9MAQ3), BBC0178_011660 (A0A1U9MAV6), BBC0178_009490 (A0A1U9MAW7), BBC0178_013320 (A0A1U9MBV4), BBC0178_016340 (A0A1U9MC93), BBC0178_015380 (A0A1U9MCI3), BBC0178_022440 (A0A1U9MDQ4), BBC0178_020550 (A0A1U9MDY4)

Pathway: peptidoglycan biosynthesis (cell wall biogenesis) in Ditibartonella apihabitans.
